Ubiquinone biosynthesis in Alkalilimnicola ehrlichii MLHE-1

Genome GCF_000014785.1 (Gammaproteobacteria); 7 of 9 orthologous groups present.

- UbiC, Chorismate lyase (COG3161; EC 4.1.3.40): MLG_RS12330 (WP_011630172.1, 182 aa)
- UbiA, 4-hydroxybenzoate polyprenyltransferase (COG0382; EC 2.5.1.39): MLG_RS12325 (WP_011630171.1, 293 aa)
- UbiD, 3-polyprenyl-4-hydroxybenzoate decarboxylase catalytic subunit (COG0043; EC 4.1.1.98): MLG_RS12800 (WP_011630264.1, 488 aa)
- UbiX, 3-polyprenyl-4-hydroxybenzoate decarboxylase partner subunit (COG0163; EC 2.5.1.129): MLG_RS03110 (WP_011628352.1, 215 aa)
- UbiH, 2-polyprenyl-6-methoxyphenol hydroxylase (COG0654; EC 1.14.13.240): MLG_RS01155 (WP_011627983.1, 398 aa), MLG_RS12860 (WP_011630276.1, 413 aa), MLG_RS12865 (WP_011630277.1, 407 aa)
- AarF, Probable protein kinase of UbiI (COG0661): MLG_RS00360 (WP_011627824.1, 553 aa)
- UbiG, 2-polyprenyl-6-hydroxyphenol methylase (COG2227; EC 2.1.1.222): MLG_RS01935 (WP_041718192.1, 212 aa), MLG_RS02110 (WP_156774621.1, 218 aa), MLG_RS03415 (WP_011628411.1, 200 aa), MLG_RS04690 (WP_011628659.1, 247 aa), MLG_RS07180 (WP_011629150.1, 195 aa)
Not found in this genome: COQ7 (COG2941), COQ4 (COG5031)
